Organism: Manihot esculenta
Source: MapMan bin assignment (MapMan store resource 540)

Genes assigned to this bin (6):
- LOC110600127 (BAG family molecular chaperone regulator 1)
- LOC110605634 (BAG family molecular chaperone regulator 3)
- LOC110606751 (BAG family molecular chaperone regulator 4)
- LOC110607044 (BAG family molecular chaperone regulator 1)
- LOC110617988 (BAG family molecular chaperone regulator 2)
- LOC110619863 (BAG family molecular chaperone regulator 1)

MapMan bin: Protein homeostasis > protein quality control > cytosolic  Hsp70 chaperone system > nucleotide exchange factor (BAG)
Identifier: 19.1.5.4
Parent bin: Protein homeostasis > protein quality control > cytosolic  Hsp70 chaperone system
